A KEGG organism pathway
Organism: Papio anubis (olive baboon) (Eukaryotes > Animals > Mammals > Primates)
The steps and any description are KEGG's general ones. This genome's genes are matched to them by orthology.

[Interactions and regulation (reference wiring, genes placed by orthology)]
- TRIM25 activates RIGI by ubiquitination.
- RIGI activates MAVS.
- MAVS binds TRAF3, TRADD, TRAF2 and TRAF6.
- TRADD binds TRAF3, TANK and the complex of FADD + RIPK1.
- TRAF3 binds TANK.
- TRAF2 activates MAP3K7.
- MAP3K7 indirectly activates NFKB1/RELA and MAPK12 group (MAPK12, MAPK11, MAPK14, MAPK13).
- NFKB1/RELA induces expression of 101016516 [IFNA] group (101016516 [IFNA], 101017918 [IFNA], 101018287 [IFNA], 101018652 [IFNA], 101019008 [IFNA], 101019380 [IFNA], 101021706 [IFNA], 101023118 [IFNA], 101023828 [IFNA], 116270026 [IFNA]), IFNB1, IFNW1, IFNE, IFNK, CXCL8, IL12A/IL12B and CXCL10.
- TRAF6 activates MAP3K1.
- MAP3K1 indirectly activates NFKB1/RELA, MAPK10/MAPK8/MAPK9 and MAPK12 group.
- CYLD inhibits RIGI.
- RNF125 inhibits RIGI by ubiquitination.
- ISG15 binds RIGI.
- The complex of ATG5 + ATG12 binds RIGI and MAVS.
- STING1 binds MAVS.
- SIKE1 inhibits IKBKE.
- DDX3X binds TBK1.
- PIN1 binds IRF3.
- IRF3 induces expression of 101016516 [IFNA] group, IFNB1, IFNW1, IFNE and IFNK.
- ADAR inhibits RNA.
- DHX58 inhibits RIGI.
- DHX58 activates IFIH1.
- IFIH1 activates MAVS.
- TKFC inhibits IFIH1.
- RNF125 inhibits IFIH1 by ubiquitination.
- ZNFX1 activates MAVS.
- NLRX1 inhibits MAVS.
- OTUD5 inhibits TRAF3.
- The complex of IKBKE + TBK1 activates IRF3 and IRF7 by phosphorylation.
- IRF7 induces expression of 101016516 [IFNA] group, IFNB1, IFNW1, IFNE and IFNK.
- FADD activates the complex of CASP8 + CASP10.
- The complex of CASP8 + CASP10 indirectly activates the complex of CHUK + IKBKB.
- IKBKB phosphorylates NFKBIB/NFKBIA.
- NFKBIB/NFKBIA dissociates from NFKB1/RELA.

[Genes]
- IL12B (100126717): interleukin-12 subunit beta precursor [K05425]
- IL12A (100126719): interleukin-12 subunit alpha precursor [K05406]
- MAP3K1 (100137396): mitogen-activated protein kinase kinase kinase 1 [K04416; EC 2.7.11.25]
- CXCL8 (100381196): interleukin-8 precursor [K10030]
- RIGI (100997060): probable ATP-dependent RNA helicase DDX58 isoform X2 [K12646; EC 5.6.2.6]
- DHX58 (100997314): probable ATP-dependent RNA helicase DHX58 isoform X1 [K12649; EC 5.6.2.6]
- ATG12 (100997562): LOW QUALITY PROTEIN: ubiquitin-like protein ATG12 [K08336]
- STING1 (100997804): stimulator of interferon genes protein isoform X1 [K12654]
- NFKBIB (100998839): NF-kappa-B inhibitor beta isoform X2 [K02581]
- CHUK (100998877): inhibitor of nuclear factor kappa-B kinase subunit alpha isoform X1 [K04467; EC 2.7.11.10]
- RNF125 (100999670): E3 ubiquitin-protein ligase RNF125 isoform X1 [K12170; EC 2.3.2.27]
- TBK1 (100999858): serine/threonine-protein kinase TBK1 [K05410; EC 2.7.11.10]
- TRIM25 (101000930): E3 ubiquitin/ISG15 ligase TRIM25 [K10652; EC 2.3.2.27]
- MAPK12 (101001103): mitogen-activated protein kinase 12 isoform X2 [K04441; EC 2.7.11.24]
- IKBKE (101001355): inhibitor of nuclear factor kappa-B kinase subunit epsilon isoform X2 [K07211; EC 2.7.11.10]
- MAPK11 (101002393): mitogen-activated protein kinase 11 [K04441; EC 2.7.11.24]
- TKFC (101002534): triokinase/FMN cyclase isoform X2 [K00863; EC 2.7.1.28, 2.7.1.29, 4.6.1.15]
- TRAF6 (101002649): TNF receptor-associated factor 6 [K03175; EC 2.3.2.27]
- CYLD (101002814): ubiquitin carboxyl-terminal hydrolase CYLD isoform X2 [K08601; EC 3.4.19.12]
- IFNK (101002896): interferon kappa [K05441]
- NLRX1 (101003220): NLR family member X1 isoform X2 [K12653]
- MAPK10 (101005010): mitogen-activated protein kinase 10 isoform X3 [K04440; EC 2.7.11.24]
- IRF7 (101005316): interferon regulatory factor 7 isoform X5 [K09447]
- TRADD (101006641): tumor necrosis factor receptor type 1-associated DEATH domain protein isoform X2 [K03171]
- MAVS (101008300): mitochondrial antiviral-signaling protein [K12648]
- CASP8 (101009470): caspase-8 isoform X1 [K04398; EC 3.4.22.61]
- CXCL10 (101009748): C-X-C motif chemokine 10 [K12671]
- ATG5 (101010339): autophagy protein 5 isoform X1 [K08339]
- OTUD5 (101011092): OTU domain-containing protein 5 isoform X4 [K12655; EC 3.4.19.12]
- RIPK1 (101011511): receptor-interacting serine/threonine-protein kinase 1 isoform X2 [K02861; EC 2.7.11.1]
- CASP10 (101011831): caspase-10 isoform X1 [K04400; EC 3.4.22.63]
- MAP3K7 (101013055): mitogen-activated protein kinase kinase kinase 7 isoform X1 [K04427; EC 2.7.11.25]
- IRF3 (101013579): interferon regulatory factor 3 isoform X1 [K05411]
- PIN1 (101013789): peptidyl-prolyl cis-trans isomerase NIMA-interacting 1 [K09578; EC 5.2.1.8]
- TRAF3 (101015482): TNF receptor-associated factor 3 isoform X1 [K03174]
- IFNE (101015788): interferon epsilon [K05442]
- ZNFX1 (101016220): NFX1-type zinc finger-containing protein 1 isoform X1 [K27391]
- IKBKB (101016447): inhibitor of nuclear factor kappa-B kinase subunit beta isoform X5 [K07209; EC 2.7.11.10]
- 101016516: interferon alpha [K05414]
- RELA (101017078): transcription factor p65 isoform X1 [K04735]
- FADD (101017433): FAS-associated death domain protein [K02373]
- TRAF2 (101017914): LOW QUALITY PROTEIN: TNF receptor-associated factor 2 [K03173; EC 2.3.2.27]
- 101017918: interferon alpha [K05414]
- TBKBP1 (101018171): TANK-binding kinase 1-binding protein 1 [K12652]
- 101018287: interferon alpha [K05414]
- 101018652: interferon alpha [K05414]
- 101019008: interferon alpha [K05414]
- AZI2 (101019235): 5-azacytidine-induced protein 2 [K12651]
- 101019380: interferon alpha [K05414]
- MAPK8 (101019884): mitogen-activated protein kinase 8 isoform X1 [K04440; EC 2.7.11.24]
- TANK (101020486): TRAF family member-associated NF-kappa-B activator isoform X1 [K12650]
- 101021706: interferon alpha [K05414]
- MAPK9 (101022320): mitogen-activated protein kinase 9 isoform X1 [K04440; EC 2.7.11.24]
- ISG15 (101022694): ubiquitin-like protein ISG15 isoform X2 [K12159]
- 101023118: interferon alpha [K05414]
- NFKBIA (101023751): NF-kappa-B inhibitor alpha [K04734]
- 101023828: interferon alpha [K05414]
- DDX3X (101023873): ATP-dependent RNA helicase DDX3X isoform X1 [K11594; EC 5.6.2.7]
- IFNW1 (101024175): interferon omega-1 [K05440]
- MAPK14 (101024189): mitogen-activated protein kinase 14 isoform X1 [K04441; EC 2.7.11.24]
- IFNB1 (101024523): interferon beta [K05415]
- MAPK13 (101024771): mitogen-activated protein kinase 13 [K04441; EC 2.7.11.24]
- IFIH1 (101024962): interferon-induced helicase C domain-containing protein 1 [K12647; EC 5.6.2.6]
- SIKE1 (101025905): suppressor of IKBKE 1 isoform X2 [K12656]
- NFKB1 (101026781): nuclear factor NF-kappa-B p105 subunit isoform X6 [K02580]
- ADAR (101026850): double-stranded RNA-specific adenosine deaminase isoform X1 [K12968; EC 3.5.4.37]
- 116270026: interferon alpha [K05414]

[Compounds on the reference map, across all species]
RNA

Name of this pathway: RIG-I-like receptor signaling pathway - Papio anubis (olive baboon)
KEGG pathway panu04622
Class: Organismal Systems > Immune system

Specific families of pattern recognition receptors are responsible for detecting viral pathogens and generating innate immune responses. Non-self RNA appearing in a cell as a result of intracellular viral replication is recognized by a family of cytosolic RNA helicases termed RIG-I-like receptors (RLRs). The RLR proteins include RIG-I, MDA5, and LGP2 and are expressed in both immune and nonimmune cells. Upon recognition of viral nucleic acids, RLRs recruit specific intracellular adaptor proteins to initiate signaling pathways that lead to the synthesis of type I interferon and other inflammatory cytokines, which are important for eliminating viruses.

[Related pathways]
- MAPK signaling pathway; Ubiquitin mediated proteolysis; Apoptosis; JAK-STAT signaling pathway
